Pathway: Glycolysis / Gluconeogenesis - Cynoglossus semilaevis (tongue sole)
KEGG pathway csem00010
Organism: Cynoglossus semilaevis (tongue sole) (Eukaryotes > Animals > Fishes > other Teleostei)
The steps and any description are KEGG's general ones. This genome's genes are matched to them by orthology.
Class: Metabolism > Carbohydrate metabolism

Glycolysis (Embden-Meyerhof pathway), glucose => pyruvate (module M00001, complete in this genome)
(1) alpha-D-Glucose => alpha-D-Glucose 6-phosphate. ATP + alpha-D-Glucose <=> ADP + alpha-D-Glucose 6-phosphate (R01786, EC 2.7.1.1, 2.7.1.2). Catalysed by hexokinase: 103379131, hk1 (103379132), 103383177, 103395606, 103397269, 103397466; glucokinase: gck (103397747). Alternatively: alpha-D-Glucose + ADP <=> alpha-D-Glucose 6-phosphate + AMP (R09085, EC 2.7.1.147). Catalysed by ADP-dependent glucokinase: adpgk2 (103379410), adpgk (103379918).
(2) alpha-D-Glucose 6-phosphate <=> D-Fructose 6-phosphate (R13199, EC 5.3.1.9). Catalysed by glucose-6-phosphate isomerase: gpib (103379343), gpia (103379611).
(3) D-Fructose 6-phosphate => D-Fructose 1,6-bisphosphate. ATP + D-Fructose 6-phosphate <=> ADP + D-Fructose 1,6-bisphosphate (R00756, EC 2.7.1.11). Catalysed by 6-phosphofructokinase 1: pfkmb (103385968).
(4) D-Fructose 1,6-bisphosphate <=> Glycerone phosphate + D-Glyceraldehyde 3-phosphate (R01068, EC 4.1.2.13). Catalysed by fructose-bisphosphate aldolase, class I: 103378293, aldoab (103381979), aldob (103390983), aldocb (103395125).
(5) Glycerone phosphate <=> D-Glyceraldehyde 3-phosphate. D-Glyceraldehyde 3-phosphate <=> Glycerone phosphate (R01015, EC 5.3.1.1). Catalysed by triosephosphate isomerase (TIM): tpi1b (103387962).
(6) D-Glyceraldehyde 3-phosphate <=> 3-Phospho-D-glyceroyl phosphate. D-Glyceraldehyde 3-phosphate + Orthophosphate + NAD+ <=> 3-Phospho-D-glyceroyl phosphate + NADH + H+ (R01061, EC 1.2.1.12). Catalysed by glyceraldehyde 3-phosphate dehydrogenase (phosphorylating): gapdh (103387941); glyceraldehyde-3-phosphate dehydrogenase (phosphorylating), spermatogenic: gapdhs (103388294).
(7) 3-Phospho-D-glyceroyl phosphate <=> 3-Phospho-D-glycerate. ATP + 3-Phospho-D-glycerate <=> ADP + 3-Phospho-D-glyceroyl phosphate (R01512, EC 2.7.2.3). Catalysed by phosphoglycerate kinase: pgk1 (103394927).
(8) 3-Phospho-D-glycerate <=> 2-Phospho-D-glycerate. 2-Phospho-D-glycerate <=> 3-Phospho-D-glycerate (R01518, EC 5.4.2.11). Catalysed by 2,3-bisphosphoglycerate-dependent phosphoglycerate mutase: 103387331, pgam2 (103389477); bisphosphoglycerate/phosphoglycerate mutase: bpgm (103380563).
(9) 2-Phospho-D-glycerate <=> Phosphoenolpyruvate. 2-Phospho-D-glycerate <=> Phosphoenolpyruvate + H2O (R00658, EC 4.2.1.11). Catalysed by enolase 1/2/3: eno1a (103385052), eno1b (103385757), eno2 (103387957), eno3 (103389946), 103393774; enolase 4: eno4 (103387787).
(10) Phosphoenolpyruvate => Pyruvate. ATP + Pyruvate <=> ADP + Phosphoenolpyruvate (R00200, EC 2.7.1.40). Catalysed by pyruvate kinase: pkma (103378982), pkmb (103380453), pklr (103388276).

Gluconeogenesis, oxaloacetate => fructose-6P (module M00003, complete in this genome)
(1) Oxaloacetate => Phosphoenolpyruvate. GTP + Oxaloacetate <=> GDP + Phosphoenolpyruvate + CO2 (R00431, EC 4.1.1.32). Catalysed by phosphoenolpyruvate carboxykinase (GTP): pck2 (103376936), pck1 (103386782). Alternatively: ITP + Oxaloacetate <=> IDP + Phosphoenolpyruvate + CO2 (R00726, EC 4.1.1.32). Catalysed by phosphoenolpyruvate carboxykinase (GTP): pck2, pck1.
(2) Phosphoenolpyruvate <=> 2-Phospho-D-glycerate. Reaction R00658 (eno1a, eno1b, eno2, eno3, 103393774, eno4), as in step 9 of module M00001.
(3) 2-Phospho-D-glycerate <=> 3-Phospho-D-glycerate. Reaction R01518 (103387331, pgam2, bpgm), as in step 8 of module M00001.
(4) 3-Phospho-D-glycerate <=> 3-Phospho-D-glyceroyl phosphate. Reaction R01512 (pgk1), as in step 7 of module M00001.
(5) 3-Phospho-D-glyceroyl phosphate <=> D-Glyceraldehyde 3-phosphate. Reaction R01061 (gapdh, gapdhs), as in step 6 of module M00001.
(6) D-Glyceraldehyde 3-phosphate <=> Glycerone phosphate. Reaction R01015 (tpi1b), as in step 5 of module M00001.
(7) Glycerone phosphate + D-Glyceraldehyde 3-phosphate <=> D-Fructose 1,6-bisphosphate. Reaction R01068 (103378293, aldoab, aldob, aldocb), as in step 4 of module M00001.
(8) D-Fructose 1,6-bisphosphate => D-Fructose 6-phosphate. D-Fructose 1,6-bisphosphate + H2O <=> D-Fructose 6-phosphate + Orthophosphate (R00762, EC 3.1.3.11). Catalysed by fructose-1,6-bisphosphatase I: fbp1b (103389985), fbp2 (103397802), 103397803.

Pyruvate oxidation, pyruvate => acetyl-CoA (module M00307, complete in this genome)
(1) Pyruvate + Thiamin diphosphate => 2-(alpha-Hydroxyethyl)thiamine diphosphate. Pyruvate + Thiamin diphosphate <=> 2-(alpha-Hydroxyethyl)thiamine diphosphate + CO2 (R00014, EC 1.2.4.1). Catalysed by pyruvate dehydrogenase E1 component subunit alpha: pdha1b (103377168), pdha1a (103395466); pyruvate dehydrogenase E1 component subunit beta: pdhb (103386672).
(2) 2-(alpha-Hydroxyethyl)thiamine diphosphate + Enzyme N6-(lipoyl)lysine <=> [Dihydrolipoyllysine-residue acetyltransferase] S-acetyldihydrolipoyllysine + Thiamin diphosphate (R03270, EC 1.2.4.1). Catalysed by pyruvate dehydrogenase E1 component subunit alpha: pdha1b, pdha1a; pyruvate dehydrogenase E1 component subunit beta: pdhb.
(3) [Dihydrolipoyllysine-residue acetyltransferase] S-acetyldihydrolipoyllysine <=> Acetyl-CoA + Enzyme N6-(dihydrolipoyl)lysine. Acetyl-CoA + Enzyme N6-(dihydrolipoyl)lysine <=> CoA + [Dihydrolipoyllysine-residue acetyltransferase] S-acetyldihydrolipoyllysine (R02569, EC 2.3.1.12). Catalysed by pyruvate dehydrogenase E2 component (dihydrolipoyllysine-residue acetyltransferase): dlat (103395683).
Alternative to steps 1-3: Pyruvate => Acetyl-CoA. Pyruvate + CoA + NAD+ <=> Acetyl-CoA + CO2 + NADH + H+ (R00209, EC 1.2.1.104). Catalysed by pyruvate dehydrogenase E1 component subunit alpha: pdha1b, pdha1a; pyruvate dehydrogenase E1 component subunit beta: pdhb; dihydrolipoyl dehydrogenase: dld (103379900); pyruvate dehydrogenase E2 component (dihydrolipoyllysine-residue acetyltransferase): dlat.
(4) Enzyme N6-(dihydrolipoyl)lysine <=> Enzyme N6-(lipoyl)lysine. Enzyme N6-(dihydrolipoyl)lysine + NAD+ <=> Enzyme N6-(lipoyl)lysine + NADH + H+ (R07618, EC 1.8.1.4). Catalysed by dihydrolipoyl dehydrogenase: dld.

Further reactions
beta-D-Glucose => beta-D-Glucose 6-phosphate. ATP + beta-D-Glucose <=> ADP + beta-D-Glucose 6-phosphate (R01600, EC 2.7.1.1, 2.7.1.2). Catalysed by hexokinase: 103379131, hk1, 103383177, 103395606, 103397269, 103397466; glucokinase: gck.
beta-D-Glucose <=> beta-D-Glucose 6-phosphate. beta-D-Glucose + ADP <=> beta-D-Glucose 6-phosphate + AMP (R09086, EC 2.7.1.147). Catalysed by ADP-dependent glucokinase: adpgk2, adpgk.
alpha-D-Glucose 6-phosphate => alpha-D-Glucose. alpha-D-Glucose 6-phosphate + H2O <=> alpha-D-Glucose + Orthophosphate (R01788, EC 3.1.3.9). Catalysed by glucose-6-phosphatase: g6pc3 (103381573), g6pc1a.2 (103381845), g6pc1a.1 (103381906).
alpha-D-Glucose 6-phosphate <=> beta-D-Glucose 6-phosphate (R02739, EC 5.3.1.9). Catalysed by glucose-6-phosphate isomerase: gpib, gpia.
alpha-D-Glucose 6-phosphate <=> beta-D-Fructose 6-phosphate (R02740, EC 5.3.1.9). Catalysed by glucose-6-phosphate isomerase: gpib, gpia.
3-Phospho-D-glyceroyl phosphate <=> 2,3-Bisphospho-D-glycerate (R01662, EC 5.4.2.4). Catalysed by bisphosphoglycerate/phosphoglycerate mutase: bpgm.
2,3-Bisphospho-D-glycerate <=> 3-Phospho-D-glycerate. 2,3-Bisphospho-D-glycerate + Protein histidine <=> 3-Phospho-D-glycerate + Protein N(tau)-phospho-L-histidine (R01516, EC 5.4.2.11). Catalysed by bisphosphoglycerate/phosphoglycerate mutase: bpgm.
Acetate => Acetyl-CoA. ATP + Acetate + CoA <=> AMP + Diphosphate + Acetyl-CoA (R00235, EC 6.2.1.1). Catalysed by acetyl-CoA synthetase: acss2 (103384542), acss2l (103396535), acss1 (103398666).
Acetaldehyde <=> Acetate. Acetaldehyde + NAD+ + H2O <=> Acetate + NADH + H+ (R00710, EC 1.2.1.3). Catalysed by aldehyde dehydrogenase (NAD+): 103377642, aldh3a2a (103377643), aldh2 (103388719), aldh16a1 (103393714), aldh3a2b (103395474); aldehyde dehydrogenase family 9 member A1: aldh9a1b (103395824), 103398401; aldehyde dehydrogenase family 7 member A1: aldh7a1 (103393055).
Acetaldehyde <=> Acetate. Acetaldehyde + NADP+ + H2O <=> Acetate + NADPH + H+ (R00711, EC 1.2.1.5). Catalysed by aldehyde dehydrogenase (NAD(P)+): aldh3b1 (103393585), aldh3b4 (103397337).
(S)-Lactate <=> Pyruvate. (S)-Lactate + NAD+ <=> Pyruvate + NADH + H+ (R00703, EC 1.1.1.27). Catalysed by L-lactate dehydrogenase: ldha (103380384), 103380556, ldhb (103383025).
Ethanol <=> Acetaldehyde. Ethanol + NADP+ <=> Acetaldehyde + NADPH + H+ (R00746, EC 1.1.1.2). Catalysed by alcohol dehydrogenase (NADP+): akr1a1a (103398194), akr1a1b (103398807).
Ethanol <=> Acetaldehyde. Ethanol + NAD+ <=> Acetaldehyde + NADH + H+ (R00754, EC 1.1.1.1). Catalysed by S-(hydroxymethyl)glutathione dehydrogenase / alcohol dehydrogenase: 103379262, 103381022, 103390639, 103390640.
D-Glucose 1-phosphate <=> alpha-D-Glucose 6-phosphate (R00959, EC 5.4.2.2). Catalysed by phosphoglucomutase: pgm1 (103395504), 103398830; phosphoglucomutase / phosphopentomutase: pgm2 (103383724).

Modules complete in this genome
Glycolysis, core module involving three-carbon compounds (M00002)
Gluconeogenesis, oxaloacetate => fructose-6P (M00003)
Glycolysis (Embden-Meyerhof pathway), glucose => pyruvate (M00001)
Pyruvate oxidation, pyruvate => acetyl-CoA (M00307)
